Organism: Actinidia chinensis
Source: MapMan bin assignment (PLAZA 5.0)

Genes assigned to this bin (2):
- Actinidia08974
- Actinidia24760

MapMan bin: Carbohydrate metabolism > starch metabolism > granule initiation > initiation factor (MFP1)
Identifier: 3.2.1.4
Parent bin: Carbohydrate metabolism > starch metabolism > granule initiation
